ecModel_batch_curated (Yeast-Species-GEMs, ec_Kluyveromyces_marxianus_GEM): Thiamine metabolism
Organism: Kluyveromyces marxianus
13 reactions and 12 genes.

reaction | equation | compartment | EC | gene rule | PMID
r_0116: acid phosphatase (secreted) | FMN + H2O => phosphate + riboflavin | extracellular | 3.1.3.2 | PHO5 or PHO11 or PHO3 or PHO12 | -
r_0556: hydroxyethylthiazole kinase | 5-(2-hydroxyethyl)-4-methylthiazole + ATP => 4-methyl-5-(2-phosphonooxyethyl)thiazole + ADP + H+ | cytoplasm | 2.5.1.3, 2.7.1.50 | THI6 | -
r_1036: thiamine-phosphate diphosphorylase | 4-amino-2-methyl-5-diphosphomethylpyrimidine + 4-methyl-5-(2-phosphonooxyethyl)thiazole + H+ => diphosphate + TMP | cytoplasm | 2.5.1.3, 2.7.1.50 | THI6 | -
r_0561: hydroxymethylpyrimidine kinase (ATP) | 4-amino-5-hydroxymethyl-2-methylpyrimidine + ATP => 4-amino-2-methyl-5-phosphomethylpyrimidine + ADP + H+ | cytoplasm | 2.7.1.49, 2.7.4.7 | THI20 or THI21 or THI22 | -
r_0903: phosphomethylpyrimidine kinase | 4-amino-2-methyl-5-phosphomethylpyrimidine + ATP => 4-amino-2-methyl-5-diphosphomethylpyrimidine + ADP | cytoplasm | 2.7.1.49, 2.7.4.7 | THI20 or THI21 or THI22 | -
r_1032: thiamin diphosphatase | 2 H2O + TDP => H+ + 2 phosphate + thiamine | extracellular | 3.1.3.2 | PHO3 | -
r_1033: thiamin phosphatase | H2O + TMP => phosphate + thiamine | extracellular | 3.1.3.2 | PHO3 | -
arm_r_0148: adenylate kinase (arm) | AMP + ATP => pmet_r_0148 | cytoplasm | - | FAP7 or ADK1 | -
r_0148No1: adenylate kinase (No1) | pmet_r_0148 + 5.5556e-06 prot_W0TDU0 => 2 ADP | cytoplasm | - | FAP7 | -
r_0148No2: adenylate kinase (No2) | pmet_r_0148 + 5.5556e-06 prot_W0T6D1 => 2 ADP | cytoplasm | - | ADK1 | -
r_0188No1: alkaline phosphatase (dihydroneopterin) (No1) | 7,8-dihydroneopterin 3'-triphosphate + 3 H2O + 1.2346e-07 prot_W0TFS9 => 7,8-dihydroneopterin + 2 H+ + 3 phosphate | cytoplasm | - | PHO8 | -
r_1034No1: thiamine diphosphokinase (No1) | ATP + thiamine + 0.0040258 prot_W0TA94 => AMP + H+ + TDP | cytoplasm | - | THI80 | -
r_1035No1: thiamine-diphosphate kinase (No1) | ATP + TDP + 0.0040258 prot_W0TA94 => ADP + thiamine(1+) triphosphate(4-) | cytoplasm | - | THI80 | -

Genes: PHO5, PHO11, PHO3, PHO12, THI6, THI20, THI21, THI22, FAP7, ADK1, PHO8, THI80